NAD(+) biosynthesis in Methylobacterium phyllostachyos

Class: Cofactor biosynthesis. Proteins placed by automatic annotation (unreviewed entries).

Sub-pathway: iminoaspartate from L-aspartate (oxidase route)
Step 1 of 1: L-aspartate oxidase (EC 1.4.3.16). Genes: SAMN05216360_101121 (A0A1G9R6E6)
  L-aspartate + O2 = iminosuccinate + H2O2 [RHEA:25876]

Sub-pathway: nicotinate D-ribonucleotide from nicotinate
Step 1 of 1: nicotinate phosphoribosyltransferase (EC 6.3.4.21). Genes: pncB (SAMN05216360_105294, A0A1G9YF95)
  5-phospho-alpha-D-ribose 1-diphosphate + nicotinate + ATP + H2O = nicotinate beta-D-ribonucleotide + ADP + phosphate + diphosphate [RHEA:36163]

Sub-pathway: quinolinate from iminoaspartate
Step 1 of 1: quinolinate synthase (EC 2.5.1.72). Genes: nadA (SAMN05216360_101122, A0A1G9R6Q0)
  iminosuccinate + dihydroxyacetone phosphate = quinolinate + phosphate + 2 H2O + H(+) [RHEA:25888]

Sub-pathway: nicotinate D-ribonucleotide from quinolinate
Step 1 of 1: nicotinate-nucleotide diphosphorylase (carboxylating) (EC 2.4.2.19). Genes: SAMN05216360_101120 (A0A1G9R6L6)
  nicotinate beta-D-ribonucleotide + CO2 + diphosphate = quinolinate + 5-phospho-alpha-D-ribose 1-diphosphate + 2 H(+) [RHEA:12733]

Sub-pathway: deamido-NAD(+) from nicotinate D-ribonucleotide
Step 1 of 1: nicotinate-nucleotide adenylyltransferase (EC 2.7.7.18). Genes: nadD (SAMN05216360_103239, A0A1G9VMZ6)
  nicotinate beta-D-ribonucleotide + ATP + H(+) = deamido-NAD(+) + diphosphate [RHEA:22860]

Sub-pathway: NAD(+) from deamido-NAD(+) (L-Gln route)
Step 1 of 1: NAD(+) synthase (glutamine-hydrolyzing) (EC 6.3.5.1). Genes: nadE (SAMN05216360_11219, A0A1H0EVA4)
  deamido-NAD(+) + L-glutamine + ATP + H2O = L-glutamate + AMP + diphosphate + NAD(+) + H(+) [RHEA:24384]
